A KEGG organism pathway
Organism: Edwardsiella sp. LADL05-105 (Prokaryotes > Bacteria > Enterobacteria > Edwardsiella)
The steps and any description are KEGG's general ones. This genome's genes are matched to them by orthology.

Reaction sequence 1
Step 1: UDP-glucose => UDP-glucuronate. UDP-glucose + H2O + 2 NAD+ <=> UDP-glucuronate + 2 NADH + 2 H+ (R00286, EC 1.1.1.22). Catalysed by UDPglucose 6-dehydrogenase: ugd (AAZ33_06200).
Step 2: UDP-glucuronate => UDP-L-Ara4O. UDP-glucuronate + NAD+ <=> UDP-L-Ara4O + CO2 + NADH + H+ (R07658, EC 1.1.1.305). Catalysed by UDP-4-amino-4-deoxy-L-arabinose formyltransferase / UDP-glucuronic acid dehydrogenase (UDP-4-keto-hexauronic acid decarboxylating): arnA (AAZ33_06730).
Step 3: UDP-L-Ara4O => UDP-L-Ara4N. UDP-L-Ara4O + L-Glutamate <=> UDP-L-Ara4N + 2-Oxoglutarate (R07659, EC 2.6.1.87). Catalysed by UDP-4-amino-4-deoxy-L-arabinose-oxoglutarate aminotransferase: arnB (AAZ33_06720).
Step 4: UDP-L-Ara4N => UDP-L-Ara4FN. 10-Formyltetrahydrofolate + UDP-L-Ara4N <=> Tetrahydrofolate + UDP-L-Ara4FN (R07660, EC 2.1.2.13). Catalysed by UDP-4-amino-4-deoxy-L-arabinose formyltransferase / UDP-glucuronic acid dehydrogenase (UDP-4-keto-hexauronic acid decarboxylating): arnA.
Step 5: UDP-L-Ara4FN => Undecaprenyl phosphate alpha-L-Ara4FN. UDP-L-Ara4FN + di-trans,poly-cis-Undecaprenyl phosphate <=> Undecaprenyl phosphate alpha-L-Ara4FN + UDP (R07661, EC 2.4.2.53). Catalysed by undecaprenyl-phosphate 4-deoxy-4-formamido-L-arabinose transferase: arnC (AAZ33_06725).
Step 6: Undecaprenyl phosphate alpha-L-Ara4FN => Undecaprenyl phosphate alpha-L-Ara4N. Undecaprenyl phosphate alpha-L-Ara4FN + H2O <=> Undecaprenyl phosphate alpha-L-Ara4N + Formate (R07662, EC 3.5.1.-). Catalysed by undecaprenyl phosphate-alpha-L-ara4FN deformylase: AAZ33_06735.

Reaction sequence 2
Step 1: Sedoheptulose 7-phosphate <=> D-glycero-beta-D-manno-Heptose 7-phosphate (R05645, EC 5.3.1.28). Catalysed by D-sedoheptulose 7-phosphate isomerase: lpcA (AAZ33_03695).
Step 2: D-glycero-beta-D-manno-Heptose 7-phosphate => D-glycero-beta-D-manno-Heptose 1,7-bisphosphate. ATP + D-glycero-beta-D-manno-Heptose 7-phosphate <=> ADP + D-glycero-beta-D-manno-Heptose 1,7-bisphosphate (R05646, EC 2.7.1.167). Catalysed by D-beta-D-heptose 7-phosphate kinase / D-beta-D-heptose 1-phosphate adenosyltransferase: hldE (AAZ33_02180).
Step 3: D-glycero-beta-D-manno-Heptose 1,7-bisphosphate => D-glycero-beta-D-manno-Heptose 1-phosphate. D-glycero-beta-D-manno-Heptose 1,7-bisphosphate + H2O <=> D-glycero-beta-D-manno-Heptose 1-phosphate + Orthophosphate (R05647, EC 3.1.3.82). Catalysed by D-glycero-D-manno-heptose 1,7-bisphosphate phosphatase: gmhB (AAZ33_02610).
Step 4: D-glycero-beta-D-manno-Heptose 1-phosphate => ADP-D-glycero-beta-D-manno-heptose. ATP + D-glycero-beta-D-manno-Heptose 1-phosphate <=> Diphosphate + ADP-D-glycero-beta-D-manno-heptose (R05644, EC 2.7.7.70). Catalysed by D-beta-D-heptose 7-phosphate kinase / D-beta-D-heptose 1-phosphate adenosyltransferase: hldE.
Step 5: ADP-D-glycero-beta-D-manno-heptose <=> ADP-L-glycero-beta-D-manno-heptose (R05176, EC 5.1.3.20). Catalysed by ADP-L-glycero-D-manno-heptose 6-epimerase: rfaD (AAZ33_00285).

Reaction sequence 3
Step 1: D-Ribulose 5-phosphate <=> D-Arabinose 5-phosphate. D-Arabinose 5-phosphate <=> D-Ribulose 5-phosphate (R01530, EC 5.3.1.13). Catalysed by arabinose-5-phosphate isomerase: kdsD (AAZ33_02355).
Step 2: D-Arabinose 5-phosphate => 3-Deoxy-D-manno-octulosonate 8-phosphate. 3-Deoxy-D-manno-octulosonate 8-phosphate + Orthophosphate <=> Phosphoenolpyruvate + D-Arabinose 5-phosphate + H2O (R03254, EC 2.5.1.55). Catalysed by 2-dehydro-3-deoxyphosphooctonate aldolase (KDO 8-P synthase): kdsA (AAZ33_07300).
Step 3: 3-Deoxy-D-manno-octulosonate 8-phosphate => 3-Deoxy-D-manno-octulosonate. 3-Deoxy-D-manno-octulosonate 8-phosphate + H2O <=> 3-Deoxy-D-manno-octulosonate + Orthophosphate (R03350, EC 3.1.3.45). Catalysed by 3-deoxy-D-manno-octulosonate 8-phosphate phosphatase (KDO 8-P phosphatase): kdsC (AAZ33_02350).
Step 4: 3-Deoxy-D-manno-octulosonate => CMP-3-deoxy-D-manno-octulosonate. CTP + 3-Deoxy-D-manno-octulosonate <=> Diphosphate + CMP-3-deoxy-D-manno-octulosonate (R03351, EC 2.7.7.38). Catalysed by 3-deoxy-manno-octulosonate cytidylyltransferase (CMP-KDO synthetase): kdsB (AAZ33_11390).

Reaction sequence 4
Step 1: D-Glucose 1-phosphate => dTDP-glucose. dTTP + D-Glucose 1-phosphate <=> Diphosphate + dTDP-glucose (R02328, EC 2.7.7.24). Catalysed by glucose-1-phosphate thymidylyltransferase: rfbA (AAZ33_00400).
Step 2: dTDP-glucose => dTDP-4-oxo-6-deoxy-D-glucose. dTDP-glucose <=> dTDP-4-oxo-6-deoxy-D-glucose + H2O (R06513, EC 4.2.1.46). Catalysed by dTDP-glucose 4,6-dehydratase: rfbB (AAZ33_00395).
Step 3: dTDP-4-oxo-6-deoxy-D-glucose => dTDP-4-amino-4,6-dideoxy-D-galactose. dTDP-4-amino-4,6-dideoxy-D-galactose + 2-Oxoglutarate <=> dTDP-4-oxo-6-deoxy-D-glucose + L-Glutamate (R04438, EC 2.6.1.59). Catalysed by dTDP-4-amino-4,6-dideoxygalactose transaminase: rffA (AAZ33_00410).
Step 4: dTDP-4-amino-4,6-dideoxy-D-galactose => dTDP-4-acetamido-4,6-dideoxy-alpha-D-galactose. Acetyl-CoA + dTDP-4-amino-4,6-dideoxy-D-galactose <=> CoA + dTDP-4-acetamido-4,6-dideoxy-alpha-D-galactose (R10142, EC 2.3.1.210). Catalysed by dTDP-4-amino-4,6-dideoxy-D-galactose acyltransferase: rffC (AAZ33_00405).

Reaction sequence 5
Step 1: UDP-N-acetyl-alpha-D-glucosamine => N-Acetyl-D-mannosamine. UDP-N-acetyl-alpha-D-glucosamine + H2O <=> N-Acetyl-D-mannosamine + UDP (R00414, EC 3.2.1.183). Catalysed by UDP-N-acetylglucosamine 2-epimerase (hydrolysing): neuC (AAZ33_06225).
Step 2: N-Acetyl-D-mannosamine => N-Acetylneuraminate. N-Acetylneuraminate + Orthophosphate <=> N-Acetyl-D-mannosamine + Phosphoenolpyruvate + H2O (R01804, EC 2.5.1.56). Catalysed by N-acetylneuraminate synthase: neuB (AAZ33_06215).
Step 3: N-Acetylneuraminate <=> CMP-N-acetylneuraminate. CTP + N-Acetylneuraminate <=> Diphosphate + CMP-N-acetylneuraminate (R01117, EC 2.7.7.43). Catalysed by N-acylneuraminate cytidylyltransferase: AAZ33_06220.

Reaction sequence 6
Step 1: UDP-N-acetyl-alpha-D-glucosamine <=> UDP-N-acetyl-D-mannosamine (R00420, EC 5.1.3.14). Catalysed by UDP-N-acetylglucosamine 2-epimerase (non-hydrolysing): wecB (AAZ33_00385).
Step 2: UDP-N-acetyl-D-mannosamine => UDP-N-acetyl-D-mannosaminouronate. UDP-N-acetyl-D-mannosamine + 2 NAD+ + H2O <=> UDP-N-acetyl-D-mannosaminouronate + 2 NADH + 2 H+ (R03317, EC 1.1.1.336). Catalysed by UDP-N-acetyl-D-mannosaminuronic acid dehydrogenase: wecC (AAZ33_00390).

Reaction sequence 7 (genes listed for only part of it)
Step 1: Sedoheptulose 7-phosphate <=> D-glycero-alpha-D-manno-Heptose 7-phosphate (R09769, EC 5.3.1.28). Catalysed by D-sedoheptulose 7-phosphate isomerase: lpcA.
Step 2: D-glycero-alpha-D-manno-Heptose 7-phosphate => D-glycero-alpha-D-manno-Heptose 1,7-bisphosphate. Reaction R09770. No gene is listed for this step.
Step 3: D-glycero-alpha-D-manno-Heptose 1,7-bisphosphate => D-glycero-alpha-D-manno-Heptose 1-phosphate. D-glycero-alpha-D-manno-Heptose 1,7-bisphosphate + H2O <=> D-glycero-alpha-D-manno-Heptose 1-phosphate + Orthophosphate (R09771, EC 3.1.3.83). Catalysed by D-glycero-D-manno-heptose 1,7-bisphosphate phosphatase: gmhB.
Step 4: D-glycero-alpha-D-manno-Heptose 1-phosphate => GDP-D-glycero-alpha-D-manno-heptose. Reaction R09772. No gene is listed for this step.

Further reactions
* N-Acetyl-D-mannosamine => N-Acetyl-D-mannosamine 6-phosphate. ATP + N-Acetyl-D-mannosamine <=> ADP + N-Acetyl-D-mannosamine 6-phosphate (R02705, EC 2.7.1.60). Catalysed by N-acylmannosamine kinase: AAZ33_02445.
* N-Acetyl-D-mannosamine 6-phosphate <=> N-Acetylneuraminate 9-phosphate. N-Acetylneuraminate 9-phosphate + Orthophosphate <=> N-Acetyl-D-mannosamine 6-phosphate + Phosphoenolpyruvate + H2O (R04435, EC 2.5.1.56). Catalysed by N-acetylneuraminate synthase: neuB.
* N-Glycoloyl-neuraminate <=> CMP-N-glycoloylneuraminate. CTP + N-Glycoloyl-neuraminate <=> Diphosphate + CMP-N-glycoloylneuraminate (R04215, EC 2.7.7.43). Catalysed by N-acylneuraminate cytidylyltransferase: AAZ33_06220.
* N-Acetylneuraminate => N-Acetyl-D-mannosamine. N-Acetylneuraminate <=> N-Acetyl-D-mannosamine + Pyruvate (R01811, EC 4.1.3.3). Catalysed by N-acetylneuraminate lyase: AAZ33_04925, nanA (AAZ33_07185).
* D-Glucose 1-phosphate <=> UDP-glucose. UTP + D-Glucose 1-phosphate <=> Diphosphate + UDP-glucose (R00289, EC 2.7.7.9). Catalysed by UTP--glucose-1-phosphate uridylyltransferase: AAZ33_06190, galU (AAZ33_07805).
* N-Acetyl-alpha-D-glucosamine 1-phosphate => UDP-N-acetyl-alpha-D-glucosamine. UTP + N-Acetyl-alpha-D-glucosamine 1-phosphate <=> Diphosphate + UDP-N-acetyl-alpha-D-glucosamine (R00416, EC 2.7.7.23). Catalysed by bifunctional UDP-N-acetylglucosamine pyrophosphorylase / glucosamine-1-phosphate N-acetyltransferase: glmU (AAZ33_18345).

Name of this pathway: O-Antigen nucleotide sugar biosynthesis - Edwardsiella sp. LADL05-105
KEGG pathway edl00541
Class: Metabolism > Glycan biosynthesis and metabolism

Modules complete in this genome
* CMP-KDO biosynthesis, ribulose-5P => CMP-KDO (M00063)
* ADP-LDmanHep biosynthesis, sedoheptulose-7P => ADP-LDmanHep (M00064)
* Und-P-alpha-L-Ara4N biosynthesis, UDP-Glc => UDP-L-Ara4FN => Und-P-alpha-L-Ara4N (M00761)
* CMP-Neu5Ac biosynthesis, bacteria, UDP-GlcNAc => CMP-Neu5Ac (M00922)
* UDP-ManNAcA biosynthesis, UDP-GlcNAc => UDP-ManNAcA (M01014)
* dTDP-D-Fuc4NAc biosynthesis, Glc-1P => dTDP-D-Fuc4NAc (M01025)
